Organism: Calomera littoralis. Proteins placed by automatic annotation (unreviewed entries).

Member: cytochrome-c oxidase (EC 7.1.1.9). Genes: COI (A0A1B1QA81)
  4 Fe(II)-[cytochrome c] + O2 + 8 H(+)(in) = 4 Fe(III)-[cytochrome c] + 2 H2O + 4 H(+)(out) [RHEA:11436]

Pathway: oxidative phosphorylation (energy metabolism) in Calomera littoralis.
